AGORA2 Prevotella denticola CRIS 18C A: Inositol phosphate metabolism
Organism: Prevotella denticola CRIS 18C A
4 reactions and 5 genes.
Reactions are grouped by the subsystem they have in other AGORA2 strains.

reaction | equation | compartment | EC | gene rule | PMID
MI145PK: Inositol-1, 4, 5-Trisphosphate 3-Kinase | ATP + 1D-myo-inositol 1,4,5-trisphosphate(6-) -> ADP + proton + 1D-myo-inositol 1,3,4,5-tetrakisphosphate(8-) | cytoplasm | - | HMPREF9303_RS06160 or lpxK [WP_004353387.1] | -
MI1PI: Myo-inositol-1-phosphate isomerase | 1D-myo-inositol 1-phosphate(2-) <-> D-Glucose 6-phosphate | cytoplasm | 5.5.1.4 | HMPREF9303_RS11665 | -
MINOHPPH: myo-Inositol-hexakisphosphate 6-phosphohydrolase | Water + myo-inositol hexakisphosphate(12-) <-> myo-inositol 1,3,4,5,6-pentakisphosphate(10-) + hydrogenphosphate | cytoplasm | - | HMPREF9303_RS03070 | -
PMIPPT: ATP:1-phosphatidyl-1D-myo-inositol-4-phosphate 5-phosphotransferase | ATP + 1-phosphatidyl-1D-myo-inositol 4-phosphate(3-) <-> ADP + proton + phosphatidylinositol 4,5-bisphosphate | cytoplasm | - | WP_004353926.1 | -